Galactose metabolism in Acetobacter vaccinii

Class: Carbohydrate metabolism. Proteins placed by automatic annotation (unreviewed entries).

Member: UDP-glucose 4-epimerase (EC 5.1.3.2). Genes: galE (FLP30_01060, A0A5C1YP06)
  UDP-alpha-D-glucose = UDP-alpha-D-galactose [RHEA:22168]
